Organism: Urocolius indicus. Proteins placed by automatic annotation (unreviewed entries).

Member: carnitine O-palmitoyltransferase (EC 2.3.1.21). Genes: Cpt1a (UROIND_R01230, A0A852L9Z8)
  (R)-carnitine + hexadecanoyl-CoA = O-hexadecanoyl-(R)-carnitine + CoA [RHEA:12661]
Member: carnitine O-palmitoyltransferase (EC 2.3.1.21); carnitine O-octanoyltransferase (EC 2.3.1.137). Genes: Cpt2 (UROIND_R07341, A0A852K7L3)
  (R)-carnitine + hexadecanoyl-CoA = O-hexadecanoyl-(R)-carnitine + CoA [RHEA:12661]
  octanoyl-CoA + (R)-carnitine = O-octanoyl-(R)-carnitine + CoA [RHEA:17177]
  4,8-dimethylnonanoyl-CoA + (R)-carnitine = O-4,8-dimethylnonanoyl-(R)-carnitine + CoA [RHEA:44860]
  decanoyl-CoA + (R)-carnitine = O-decanoyl-(R)-carnitine + CoA [RHEA:44828]
  (R)-carnitine + octadecanoyl-CoA = O-octadecanoyl-(R)-carnitine + CoA [RHEA:44840]
  dodecanoyl-CoA + (R)-carnitine = O-dodecanoyl-R-carnitine + CoA [RHEA:40279]
  (9Z)-tetradecenoyl-CoA + (R)-carnitine = O-(9Z)-tetradecenoyl-(R)-carnitine + CoA [RHEA:44848]
  (R)-carnitine + (9Z)-octadecenoyl-CoA = O-(9Z)-octadecenoyl-(R)-carnitine + CoA [RHEA:44856]
  tetradecanoyl-CoA + (R)-carnitine = O-tetradecanoyl-(R)-carnitine + CoA [RHEA:44832]
  (5Z)-tetradecenoyl-CoA + (R)-carnitine = O-(5Z)-tetradecenoyl-(R)-carnitine + CoA [RHEA:44852]
  eicosanoyl-CoA + (R)-carnitine = O-eicosanoyl-(R)-carnitine + CoA [RHEA:44844]
Member: carnitine O-palmitoyltransferase (EC 2.3.1.21). Genes: Cpt1b (UROIND_R14731, A0A852K9L8)
  (R)-carnitine + hexadecanoyl-CoA = O-hexadecanoyl-(R)-carnitine + CoA [RHEA:12661]
  4,8-dimethylnonanoyl-CoA + (R)-carnitine = O-4,8-dimethylnonanoyl-(R)-carnitine + CoA [RHEA:44860]
Member: carnitine O-octanoyltransferase (EC 2.3.1.137). Genes: Crot (UROIND_R03256, A0A852K7Z8)
  octanoyl-CoA + (R)-carnitine = O-octanoyl-(R)-carnitine + CoA [RHEA:17177]
  4,8-dimethylnonanoyl-CoA + (R)-carnitine = O-4,8-dimethylnonanoyl-(R)-carnitine + CoA [RHEA:44860]
Member. Genes: Hadha (UROIND_R10072, A0A852KYX7)
  (3S)-hydroxyhexadecanoyl-CoA + NAD(+) = 3-oxohexadecanoyl-CoA + NADH + H(+) [RHEA:31159]
  (3S)-hydroxydecanoyl-CoA + NAD(+) = 3-oxodecanoyl-CoA + NADH + H(+) [RHEA:31187]
  (3S)-hydroxyhexadecanoyl-CoA = (2E)-hexadecenoyl-CoA + H2O [RHEA:31163]
Other members. Genes: Hsd17b4 (UROIND_R12447, A0A852KAN6)

Pathway: fatty acid beta-oxidation (lipid metabolism) in Urocolius indicus.
